# Glycosaminoglycan degradation - Drosophila mojavensis
KEGG pathway dmo00531
Organism: Drosophila mojavensis (Eukaryotes > Animals > Insects > Diptera)
The steps and any description are KEGG's general ones. This genome's genes are matched to them by orthology.
Class: Metabolism > Glycan biosynthesis and metabolism

[Heparan sulfate degradation (module M00078, partly present)]
1) Heparan sulfate <=> (GlcA)2 (GlcN)1 (GlcNAc)1 (LIdoA)1 (S)4. Reaction R07811. No gene is listed for this step.
2) (GlcA)2 (GlcN)1 (GlcNAc)1 (LIdoA)1 (S)4 => (GlcA)2 (GlcN)1 (GlcNAc)1 (LIdoA)1 (S)3. G13034 + H2O <=> G13035 + Sulfate (R07812, EC 3.1.6.13). Catalysed by iduronate 2-sulfatase: Dmoj_GI12380.
3) (GlcA)2 (GlcN)1 (GlcNAc)1 (LIdoA)1 (S)3 => (GlcA)2 (GlcN)1 (GlcNAc)1 (S)3. G13035 + H2O <=> G13036 + L-Iduronic acid (R07813, EC 3.2.1.76). Catalysed by L-iduronidase: Dmoj_GI14757.
4) (GlcA)2 (GlcN)1 (GlcNAc)1 (S)3 => (GlcA)2 (GlcN)1 (GlcNAc)1 (S)2. G13036 + H2O <=> G13037 + Sulfate (R07814, EC 3.10.1.1). Catalysed by N-sulfoglucosamine sulfohydrolase: Dmoj_GI24623.
5) (GlcA)2 (GlcN)1 (GlcNAc)1 (S)2 => (GlcA)2 (GlcNAc)2 (S)2. Acetyl-CoA + G13037 <=> CoA + G13038 (R07815, EC 2.3.1.78). Catalysed by heparan-alpha-glucosaminide N-acetyltransferase: Dmoj_GI16326.
6) (GlcA)2 (GlcNAc)2 (S)2 => (GlcA)2 (GlcNAc)1 (S)2. G13038 + H2O <=> G13039 + N-Acetyl-D-glucosamine (R07816, EC 3.2.1.50). Catalysed by alpha-N-acetylglucosaminidase: Dmoj_GI17241.
7) (GlcA)2 (GlcNAc)1 (S)2 => (GlcA)2 (GlcNAc)1 (S)1. Reaction R07817. No gene is listed for this step.
8) (GlcA)2 (GlcNAc)1 (S)1 => (GlcA)1 (GlcNAc)1 (S)1. G13040 + H2O <=> G09660 + D-Glucuronate (R07818, EC 3.2.1.31). Catalysed by beta-glucuronidase: Dmoj_GI20626, Dmoj_GI20627.
9) (GlcA)1 (GlcNAc)1 (S)1 => (GlcA)1 (GlcNAc)1. Reaction R07819. No gene is listed for this step.

[Dermatan sulfate degradation (module M00076, partly present)]
1) Dermatan sulfate => (GalNAc)2 (GlcA)1 (LIdoA)1 (S)3. Reaction R07820. No gene is listed for this step.
2) (GalNAc)2 (GlcA)1 (LIdoA)1 (S)3 => (GalNAc)2 (GlcA)1 (LIdoA)1 (S)2. G13041 + H2O <=> G13042 + Sulfate (R07821, EC 3.1.6.13). Catalysed by iduronate 2-sulfatase: Dmoj_GI12380.
3) (GalNAc)2 (GlcA)1 (LIdoA)1 (S)2 => (GalNAc)2 (GlcA)1 (S)2. G13042 + H2O <=> G12336 + L-Iduronic acid (R07822, EC 3.2.1.76). Catalysed by L-iduronidase: Dmoj_GI14757.
4) (GalNAc)2 (GlcA)1 (S)2 => (GalNAc)2 (GlcA)1 (S)1. G12336 + H2O <=> G13043 + Sulfate (R07823, EC 3.1.6.12). Catalysed by arylsulfatase B: Dmoj_GI18487.
5) (GalNAc)2 (GlcA)1 (S)1 => DWA-2. Reaction R07824. No gene is listed for this step.

[Keratan sulfate degradation (module M00079, partly present)]
1) Keratan sulfate => (Gal)2 (GlcNAc)2 (S)3. Reaction R07805. No gene is listed for this step.
2) (Gal)2 (GlcNAc)2 (S)3 => (Gal)2 (GlcNAc)2 (S)2. Reaction R07806. No gene is listed for this step.
3) (Gal)2 (GlcNAc)2 (S)2 => (Gal)1 (GlcNAc)2 (S)2. G01977 + H2O <=> G13073 + D-Galactose (R07807, EC 3.2.1.23). Catalysed by beta-galactosidase: Dmoj_GI11295, Dmoj_GI23552.
4) (Gal)1 (GlcNAc)2 (S)2 => (Gal)1 (GlcNAc)2 (S)1. Reaction R07808. No gene is listed for this step.
5) (Gal)1 (GlcNAc)2 (S)1 => (Gal)1 (GlcNAc)1 (S)1. G13074 + H2O <=> G01391 + N-Acetyl-D-glucosamine (R07809, EC 3.2.1.52). Catalysed by hexosaminidase: Dmoj_GI15081, Dmoj_GI16594.
- Alternative to steps 4-5: (Gal)1 (GlcNAc)2 (S)2 => (Gal)1 (GlcNAc)1 (S)1. G13073 + H2O <=> G01391 + N-Acetyl-D-glucosamine 6-sulfate (R07810, EC 3.2.1.52). Catalysed by hexosaminidase: Dmoj_GI15081, Dmoj_GI16594.

[Further reactions]
- (GlcA)2 (GlcNAc)2 => (GlcA)1 (GlcNAc)2. G00526 + H2O <=> G00711 + D-Glucuronate (R10830, EC 3.2.1.31). Catalysed by beta-glucuronidase: Dmoj_GI20626, Dmoj_GI20627.

[Other genes on the map]
- Dmoj_GI14019: uncharacterized protein, isoform
